Protein homeostasis > protein quality control > Hsp90 chaperone system > Hsp90-co-chaperone (P23)
Cenchrus purpureus, MapMan bin assignment (PLAZA 5.0)

Identifier: 19.1.6.2
Parent bin: Protein homeostasis > protein quality control > Hsp90 chaperone system

Genes assigned to this bin (9):
- GWHGAORA002400
- GWHGAORA019032
- GWHGAORA027722
- GWHGAORA027724
- GWHGAORA051548
- GWHGAORA051581
- GWHGAORA056156
- GWHGAORA056159
- GWHGAORA062797
